Tetrahydrofolate biosynthesis in Cucumis melo

Class: Cofactor biosynthesis. Proteins placed by automatic annotation (unreviewed entries).

Sub-pathway: 2-amino-4-hydroxy-6-hydroxymethyl-7,8-dihydropteridine diphosphate from 7,8-dihydroneopterin triphosphate
Step 3 of 4: dihydroneopterin aldolase (EC 4.1.2.25). Genes: LOC103495808 (A0A1S3C1L5)
  7,8-dihydroneopterin = 6-hydroxymethyl-7,8-dihydropterin + glycolaldehyde [RHEA:10540]

Sub-pathway: 4-aminobenzoate from chorismate
Step 1 of 2: aminodeoxychorismate synthase (EC 2.6.1.85). Genes: LOC103489472 (A0A1S3BG57)
  chorismate + L-glutamine = 4-amino-4-deoxychorismate + L-glutamate [RHEA:11672]

Sub-pathway: 7,8-dihydrofolate from 2-amino-4-hydroxy-6-hydroxymethyl-7,8-dihydropteridine diphosphate and 4-aminobenzoate
Step 1 of 2: dihydropteroate synthase (EC 2.5.1.15); 2-amino-4-hydroxy-6-hydroxymethyldihydropteridine diphosphokinase (EC 2.7.6.3). Genes: LOC103496695 (A0A1S4E253)
  (7,8-dihydropterin-6-yl)methyl diphosphate + 4-aminobenzoate = 7,8-dihydropteroate + diphosphate [RHEA:19949]
  6-hydroxymethyl-7,8-dihydropterin + ATP = (7,8-dihydropterin-6-yl)methyl diphosphate + AMP + H(+) [RHEA:11412]
